Lipid IV(A) biosynthesis in Halocynthiibacter styelae

Class: Glycolipid biosynthesis. Proteins placed by automatic annotation (unreviewed entries).

Sub-pathway: lipid IV(A) from (3R)-3-hydroxytetradecanoyl-[acyl-carrier-protein] and UDP-N-acetyl-alpha-D-glucosamine
Step 1 of 6: acyl-[acyl-carrier-protein]--UDP-N-acetylglucosamine O-acyltransferase (EC 2.3.1.129). Genes: lpxA (H1D41_01575, A0A8J7LJD2)
  a (3R)-hydroxyacyl-[ACP] + UDP-N-acetyl-alpha-D-glucosamine = a UDP-3-O-[(3R)-3-hydroxyacyl]-N-acetyl-alpha-D-glucosamine + holo-[ACP] [RHEA:67812]
Step 2 of 6: UDP-3-O-acyl-N-acetylglucosamine deacetylase (EC 3.5.1.108). Genes: lpxC (H1D41_02735, A0A8J7LU97)
  a UDP-3-O-[(3R)-3-hydroxyacyl]-N-acetyl-alpha-D-glucosamine + H2O = a UDP-3-O-[(3R)-3-hydroxyacyl]-alpha-D-glucosamine + acetate [RHEA:67816]
Step 6 of 6: tetraacyldisaccharide 4'-kinase (EC 2.7.1.130). Genes: lpxK (H1D41_14045, A0A8J7IYV3)
  a lipid A disaccharide + ATP = a lipid IVA + ADP + H(+) [RHEA:67840]
